Organism: Flavobacterium crocinum. Proteins placed by automatic annotation (unreviewed entries).

Member: aldose 1-epimerase (EC 5.1.3.3). Genes: HYN56_05760 (A0A2S1YIA7), HYN56_15520 (A0A2S1YP22), HYN56_05715 (A0A2S1YTC7)
  alpha-D-glucose = beta-D-glucose [RHEA:10264]

Pathway: hexose metabolism (carbohydrate metabolism) in Flavobacterium crocinum.
